AGORA2 Prevotella copri CB7 DSM 18205: Pyrimidine catabolism
Organism: Prevotella copri CB7 DSM 18205
9 reactions and 14 genes.
Reactions are grouped by the subsystem they have in other AGORA2 strains.

reaction | equation | compartment | EC | gene rule | PMID
dCMP deaminase irreversible | dCMP + H2O + H+ -> dUMP + Ammonium | cytoplasm | - | 537011.5.peg.2703 or 537011.5.peg.446 | -
5-Nucleotidase (dUMP) | dUMP + H2O -> Deoxyuridine + phosphate | cytoplasm | 3.1.3.5, 3.1.3.89 | 537011.5.peg.1554 or (537011.5.peg.1696 and 537011.5.peg.1697) or 537011.5.peg.2175 or 537011.5.peg.3001 or 537011.5.peg.3478 or (537011.5.peg.4846 and 537011.5.peg.4847) | -
DUTP Diphosphatase | dUTP + H2O -> dUMP + H+ + Diphosphate | cytoplasm | 3.6.1.-, 3.6.1.23, 3.6.1.9 | 537011.5.peg.2275 and 537011.5.peg.3877 | -
5-Nucleotidase (UMP) | H2O + UMP -> phosphate + Uridine | cytoplasm | 3.1.3.5 | (537011.5.peg.1696 and 537011.5.peg.1697) or 537011.5.peg.2175 or 537011.5.peg.3001 or (537011.5.peg.4846 and 537011.5.peg.4847) | -
5-Nucleotidase (dCMP) | dCMP + H2O -> Deoxycytidine + phosphate | cytoplasm | 3.1.3.5, 3.1.3.89 | (537011.5.peg.1696 and 537011.5.peg.1697) or 537011.5.peg.2175 or 537011.5.peg.3001 or (537011.5.peg.4846 and 537011.5.peg.4847) | -
Deoxycytidine Deaminase | Deoxycytidine + H2O + H+ -> Deoxyuridine + Ammonium | cytoplasm | 3.5.4.5 | 537011.5.peg.1277 or 537011.5.peg.5479 | -
5-Nucleotidase (CMP) | CMP + H2O -> Cytidine + phosphate | cytoplasm | 3.1.3.5, 3.1.3.91 | (537011.5.peg.1696 and 537011.5.peg.1697) or 537011.5.peg.2175 or 537011.5.peg.3001 or (537011.5.peg.4846 and 537011.5.peg.4847) | -
Cytidine Deaminase | Cytidine + H2O + H+ -> Ammonium + Uridine | cytoplasm | 3.5.4.5 | 537011.5.peg.1277 or 537011.5.peg.5479 | -
5-Nucleotidase (dTMP) | dTMP + H2O -> phosphate + Thymidine | cytoplasm | 3.1.3.35, 3.1.3.5, 3.1.3.89 | (537011.5.peg.1696 and 537011.5.peg.1697) or 537011.5.peg.2175 or 537011.5.peg.3001 or (537011.5.peg.4846 and 537011.5.peg.4847) | -